Dimethylallyl diphosphate biosynthesis in Rosistilla oblonga

Class: Isoprenoid biosynthesis. Proteins placed by automatic annotation (unreviewed entries).

Sub-pathway: dimethylallyl diphosphate from (2E)-4-hydroxy-3-methylbutenyl diphosphate
Step 1 of 1: 4-hydroxy-3-methylbut-2-enyl diphosphate reductase (EC 1.17.7.4). Genes: ispH (Mal33_10800, A0A518IPT6)
  dimethylallyl diphosphate + 2 oxidized [2Fe-2S]-[ferredoxin] + H2O = (2E)-4-hydroxy-3-methylbut-2-enyl diphosphate + 2 reduced [2Fe-2S]-[ferredoxin] + 2 H(+) [RHEA:24825]
  isopentenyl diphosphate + 2 oxidized [2Fe-2S]-[ferredoxin] + H2O = (2E)-4-hydroxy-3-methylbut-2-enyl diphosphate + 2 reduced [2Fe-2S]-[ferredoxin] + 2 H(+) [RHEA:24488]
